Fatty acid biosynthesis in Mucilaginibacter ginkgonis

Class: Lipid metabolism. Proteins placed by automatic annotation (unreviewed entries).

Member: beta-ketoacyl-[acyl-carrier-protein] synthase III (EC 2.3.1.180). Genes: fabH (GO620_011655, A0A6I4I041)
  malonyl-[ACP] + acetyl-CoA + H(+) = 3-oxobutanoyl-[ACP] + CO2 + CoA [RHEA:12080]
Member: 3-oxoacyl-[acyl-carrier-protein] reductase (EC 1.1.1.100). Genes: fabG (GO620_004090, A0A6I4I4C4)
  a (3R)-hydroxyacyl-[ACP] + NADP(+) = a 3-oxoacyl-[ACP] + NADPH + H(+) [RHEA:17397]
Member: beta-ketoacyl-[acyl-carrier-protein] synthase I (EC 2.3.1.41); beta-ketoacyl-[acyl-carrier-protein] synthase II (EC 2.3.1.179). Genes: fabF (GO620_011795, A0A6I4I225), fabF (GO620_005530, A0A6I4IMR8)
  a fatty acyl-[ACP] + malonyl-[ACP] + H(+) = a 3-oxoacyl-[ACP] + holo-[ACP] + CO2 [RHEA:22836]
  (9Z)-hexadecenoyl-[ACP] + malonyl-[ACP] + H(+) = 3-oxo-(11Z)-octadecenoyl-[ACP] + holo-[ACP] + CO2 [RHEA:55040]
Other members. Genes: acpP (GO620_011790, A0A6I4I164), accB (GO620_011650, A0A6I4I445)
